Gut microbiome atlas model msp_0472: Pantothenate and CoA biosynthesis
Organism: unclassified Clostridiales Family XIII. Incertae Sedis (metagenomic species pangenome msp_0472)
13 reactions.
The model file names no subsystems; reactions are grouped by the subsystem or pathway that their identifiers have in BiGG, VMH, KEGG or MetaCyc, so a group may be only a fragment of its pathway.

1. 2-Acetolactate pyruvate-lyase (carboxylating), EC 2.2.1.6, 4.1.3.18
   2 Pyruvate + H+ => CO2 + ALCTT  (cytosol)

2. 2,3-Dihydroxy-3-methylbutanoate:NADP+ oxidoreductase (isomerizing), EC 1.1.1.86
   NADPH + H+ + ALCTT => NADP + 2,3-Dihydroxy-isovalerate  (cytosol)

3. 2,3-Dihydroxy-3-methylbutanoate hydro-lyase, EC 4.2.1.9
   2,3-Dihydroxy-isovalerate => H2O + 3-Methyl-2-oxobutanoate  (cytosol)

4. 5,10-Methylenetetrahydrofolate:3-methyl-2-oxobutanoate, EC 2.1.2.11
   H2O + 3-Methyl-2-oxobutanoate + 5-10-Methylenetetrahydrofolate <=> Tetrahydrofolate + 2-Dehydropantoate  (cytosol)

5. (R)-Pantoate:NADP+ 2-oxidoreductase, EC 1.1.1.169
   NADPH + H+ + 2-Dehydropantoate => NADP + Pantoate  (cytosol)

6. ATP:pantothenate 4'-phosphotransferase, EC 2.7.1.33, 2.7.1.34
   ATP + Pantetheine => ADP + Phosphopantetheine  (cytosol)

7. ATP:pantetheine-4'-phosphate adenylyltransferase, EC 2.7.7.3
   ATP + Phosphopantetheine <=> PPi + Dephospho-CoA  (cytosol)

8. ATP:dephospho-CoA 3'-phosphotransferase, EC 2.7.1.24
   ATP + Dephospho-CoA => ADP + CoA  (cytosol)

9. ATP:pantothenate 4'-phosphotransferase, EC 2.7.1.33
   ATP + N-Pantothenoylcysteine <=> ADP + (R)-4'-Phosphopantothenoyl-L-cysteine  (cytosol)

10. N-[(R)-4'-Phosphopantothenoyl]-L-cysteine carboxy-lyase, EC 4.1.1.36
   H+ + (R)-4'-Phosphopantothenoyl-L-cysteine => CO2 + Phosphopantetheine  (cytosol)

11. CoA:apo-[acyl-carrier-protein] pantetheinephosphotransferase, EC 2.7.8.7
   CoA + apo-ACP => Adenosine 3-5-bisphosphate + ACP  (cytosol)

12. ATP:pantothenate 4'-phosphotransferase, EC 2.7.1.33
   ATP + PAN => ADP + 4-phosphopantothenate  (cytosol)

13. phosphopantothenate-cysteine ligase, EC 6.3.2.5
   CTP + L-Cysteine + 4-phosphopantothenate => PPi + CMP + (R)-4'-Phosphopantothenoyl-L-cysteine  (cytosol)